Protein homeostasis > proteolysis > cysteine-type peptidase activities > C2-class calcium-activated protease (Phytocalpain)
Dioscorea dumetorum, MapMan bin assignment (PLAZA 5.0)

Identifier: 19.4.1.2
Parent bin: Protein homeostasis > proteolysis > cysteine-type peptidase activities

Genes assigned to this bin (1):
- DDU512G0243
